Threonine biosynthesis in Desulfuromonas soudanensis WTL

Genome GCF_001278055.1 (Thermodesulfobacteriota); 2 of 3 orthologous groups present.

- SrkA, Homoserine kinase (COG2334; EC 2.7.1.39): DSOUD_RS05045 (WP_053552298.1, 326 aa)
- ThrC, Threonine synthase (COG0498; EC 4.2.3.1): DSOUD_RS10090 (WP_053550891.1, 462 aa)
Not found in this genome: ThrB (COG0083)
